Organism: Salvia bowleyana
Source: MapMan bin assignment (PLAZA 5.0)

Genes assigned to this bin (1):
- SalBow2G3244

MapMan bin: Protein homeostasis > ubiquitin-proteasome system > 26S proteasome > 19S regulatory particle > ATPase components > regulatory component RPT6
Identifier: 19.2.5.2.1.6
Parent bin: Protein homeostasis > ubiquitin-proteasome system > 26S proteasome > 19S regulatory particle > ATPase components
